Organism: Absidia glauca. Proteins placed by automatic annotation (unreviewed entries).

Member: galactokinase (EC 2.7.1.6). Genes: ABSGL_08945.1 scaffold 10588 (A0A168PX03)
  alpha-D-galactose + ATP = alpha-D-galactose 1-phosphate + ADP + H(+) [RHEA:13553]
Member: UDP-glucose 4-epimerase (EC 5.1.3.2). Genes: ABSGL_14407.1 scaffold 14663 (A0A163MU91), ABSGL_00336.1 scaffold 492 (A0A168KNC7)
  UDP-alpha-D-glucose = UDP-alpha-D-galactose [RHEA:22168]

Pathway: galactose metabolism (carbohydrate metabolism) in Absidia glauca.
